Organism: Pseudomonas fildesensis. Proteins placed by automatic annotation (unreviewed entries).

Member: enoyl-CoA hydratase (EC 4.2.1.17); 3-hydroxyacyl-CoA dehydrogenase (EC 1.1.1.35); 3-hydroxybutyryl-CoA epimerase (EC 5.1.2.3); Delta(3)-Delta(2)-enoyl-CoA isomerase (EC 5.3.3.8). Genes: fadB (ACR52_15595, A0A0J8G0Q1)
  a (3S)-3-hydroxyacyl-CoA = a (2E)-enoyl-CoA + H2O [RHEA:16105]
  a (3S)-3-hydroxyacyl-CoA + NAD(+) = a 3-oxoacyl-CoA + NADH + H(+) [RHEA:22432]
  a 4-saturated-(3S)-3-hydroxyacyl-CoA = a (3E)-enoyl-CoA + H2O [RHEA:20724]
  (3S)-3-hydroxybutanoyl-CoA = (3R)-3-hydroxybutanoyl-CoA [RHEA:21760]
  a (3E)-enoyl-CoA = a 4-saturated (2E)-enoyl-CoA [RHEA:45228]
  a (3Z)-enoyl-CoA = a 4-saturated (2E)-enoyl-CoA [RHEA:45900]
Member: long-chain-acyl-CoA dehydrogenase (EC 1.3.8.8); medium-chain acyl-CoA dehydrogenase (EC 1.3.8.7). Genes: fadE (ACR52_23635, A0A0J8FSE2), ACR52_16190 (A0A0J8FVT8)
  a long-chain 2,3-saturated fatty acyl-CoA + oxidized [electron-transfer flavoprotein] + H(+) = a long-chain (2E)-enoyl-CoA + reduced [electron-transfer flavoprotein] [RHEA:17721]
  a medium-chain 2,3-saturated fatty acyl-CoA + oxidized [electron-transfer flavoprotein] + H(+) = a medium-chain (2E)-enoyl-CoA + reduced [electron-transfer flavoprotein] [RHEA:14477]
Member: acetyl-CoA C-acyltransferase (EC 2.3.1.16). Genes: fadA (ACR52_15590, A0A0J8G1P4)
  an acyl-CoA + acetyl-CoA = a 3-oxoacyl-CoA + CoA [RHEA:21564]
Member: 3-hydroxyacyl-CoA dehydrogenase (EC 1.1.1.35). Genes: ACR52_27085 (A0A0J8ILB0)
  a (3S)-3-hydroxyacyl-CoA + NAD(+) = a 3-oxoacyl-CoA + NADH + H(+) [RHEA:22432]
Other members. Genes: ACR52_19600 (A0A0J8FVR8)

Pathway: fatty acid beta-oxidation (lipid metabolism) in Pseudomonas fildesensis.
